Organism: Calditerrivibrio nitroreducens DSM 19672. Proteins placed by automatic annotation (unreviewed entries).

Sub-pathway: L-threonine from L-aspartate
Step 1 of 5: aspartate kinase (EC 2.7.2.4). Genes: Calni_0869 (E4TH86)
  L-aspartate + ATP = 4-phospho-L-aspartate + ADP [RHEA:23776]
Step 2 of 5: aspartate-semialdehyde dehydrogenase (EC 1.2.1.11). Genes: asd (Calni_0996, E4THX7)
  L-aspartate 4-semialdehyde + phosphate + NADP(+) = 4-phospho-L-aspartate + NADPH + H(+) [RHEA:24284]
Step 3 of 5: homoserine dehydrogenase (EC 1.1.1.3). Genes: Calni_0867 (E4TH84)
  L-homoserine + NADP(+) = L-aspartate 4-semialdehyde + NADPH + H(+) [RHEA:15761]

Pathway: L-threonine biosynthesis (amino-acid biosynthesis) in Calditerrivibrio nitroreducens DSM 19672.
